L-arginine biosynthesis in Spirosoma pollinicola

Class: Amino-acid biosynthesis. Proteins placed by automatic annotation (unreviewed entries).

Sub-pathway: N(2)-acetyl-L-ornithine from L-glutamate
Step 2 of 4: acetylglutamate kinase (EC 2.7.2.8). Genes: argB (CWM47_19075, A0A2K8Z1I8)
  N-acetyl-L-glutamate + ATP = N-acetyl-L-glutamyl 5-phosphate + ADP [RHEA:14629]
Step 3 of 4: N-acetyl-gamma-glutamyl-phosphate reductase (EC 1.2.1.38). Genes: argC (CWM47_09460, A0A2K8YWK6)
  N-acetyl-L-glutamate 5-semialdehyde + phosphate + NADP(+) = N-acetyl-L-glutamyl 5-phosphate + NADPH + H(+) [RHEA:21588]

Sub-pathway: carbamoyl phosphate from bicarbonate
Step 1 of 1: carbamoyl-phosphate synthase (glutamine-hydrolyzing) (EC 6.3.5.5). Genes: carA (CWM47_15665, A0A2K8YZS9)
  hydrogencarbonate + L-glutamine + 2 ATP + H2O = carbamoyl phosphate + L-glutamate + 2 ADP + phosphate + 2 H(+) [RHEA:18633]
  L-glutamine + H2O = L-glutamate + NH4(+) [RHEA:15889]

Sub-pathway: L-arginine from L-ornithine and carbamoyl phosphate
Step 3 of 3: argininosuccinate lyase (EC 4.3.2.1). Genes: argH (CWM47_12370, A0A2K8YY44)
  2-(N(omega)-L-arginino)succinate = fumarate + L-arginine [RHEA:24020]

Not placed at a step:
Member: N-succinylornithine carbamoyltransferase (EC 2.1.3.11). Genes: argF' (CWM47_19070, A0A2K8Z1L6)
  N(2)-succinyl-L-ornithine + carbamoyl phosphate = N(2)-succinyl-L-citrulline + phosphate + H(+) [RHEA:25884]
Other members. Genes: CWM47_09470 (A0A2K8YWL5)
